One subsystem of AGORA2 Staphylococcus xylosus ERR2221131, a genome-scale metabolic model of Staphylococcus xylosus ERR2221131, version 2.01: 5 reactions and 9 genes.

- Acetoacetate + ATP + CoA => Acetoacetyl-CoA + AMP + Diphosphate in the cytosol. Acetoacetyl Coenzyme A:Acetate Coa-Transferase (EC 6.2.1.16), encoded by unknown gene and (ERR2221131.contigs.RAST.CDS.2637 or ERR2221131.contigs.RAST.CDS.2509 or ERR2221131.contigs.RAST.CDS.2311 or ERR2221131.contigs.RAST.CDS.2609).
- 2-Oxobutanoate + CoA => Formate + Propanoyl-CoA in the cytosol. 2-Oxobutanoate formate lyase (EC 2.3.1.54), encoded by ERR2221131.contigs.RAST.CDS.1079.
- phosphate + Propanoyl-CoA => CoA + Propanoyl phosphate in the cytosol. Phosphate acetyltransferase (EC 2.3.1.8), encoded by ERR2221131.contigs.RAST.CDS.2296 or ERR2221131.contigs.RAST.CDS.1285.
- ADP + Propanoyl phosphate <=> ATP + Propionate in the cytosol. Propionate kinase (EC 2.7.2.1), encoded by ERR2221131.contigs.RAST.CDS.969.
- ATP + CoA + Propionate => ADP + phosphate + Propanoyl-CoA in the cytosol. Acetate Coenzyme A Ligase (ADP-Forming) (EC 6.2.1.13), encoded by ERR2221131.contigs.RAST.CDS.992 and unknown gene.

Subsystem: Propanoate metabolism